NADH dehydrogenase in Natrononativus amylolyticus CGA73

Genome GCF_024362525.1 (Euryarchaeota); 11 of 15 orthologous groups present.

- NuoB, NADH:ubiquinone oxidoreductase 20 kD subunit (chain B) or related Fe-S oxidoreductase (COG0377; EC 7.1.1.2): NMQ11_RS03360 (WP_255169981.1, 235 aa)
  a ubiquinone + NADH + 5 H(+)(in) = a ubiquinol + NAD(+) + 4 H(+)(out)
- NuoD, NADH:ubiquinone oxidoreductase 49 kD subunit (chain D) (COG0649; EC 7.1.1.2): NMQ11_RS03365 (WP_255169982.1, 550 aa)
  a ubiquinone + NADH + 5 H(+)(in) = a ubiquinol + NAD(+) + 4 H(+)(out)
- NuoK, NADH:ubiquinone oxidoreductase subunit 11 or 4L (chain K) (COG0713; EC 7.1.1.2): NMQ11_RS03390 (WP_255169987.1, 101 aa)
  a ubiquinone + NADH + 5 H(+)(in) = a ubiquinol + NAD(+) + 4 H(+)(out)
- NuoA, NADH:ubiquinone oxidoreductase subunit 3 (chain A) (COG0838; EC 7.1.1.2): NMQ11_RS03355 (WP_255169980.1, 139 aa)
  a ubiquinone + NADH + 5 H(+)(in) = a ubiquinol + NAD(+) + 4 H(+)(out)
- NuoJ, NADH:ubiquinone oxidoreductase subunit 6 (chain J) (COG0839; EC 7.1.1.2): NMQ11_RS03380 (WP_255169985.1, 89 aa)
  a ubiquinone + NADH + 5 H(+)(in) = a ubiquinol + NAD(+) + 4 H(+)(out)
- NuoC, NADH:ubiquinone oxidoreductase 27 kD subunit (chain C) (COG0852; EC 7.1.1.2): NMQ11_RS03365 (WP_255169982.1, 550 aa)
  a ubiquinone + NADH + 5 H(+)(in) = a ubiquinol + NAD(+) + 4 H(+)(out)
- NuoH, NADH:ubiquinone oxidoreductase subunit 1 (chain H) (COG1005; EC 7.1.1.2): NMQ11_RS03370 (WP_255169983.1, 362 aa)
  a ubiquinone + NADH + 5 H(+)(in) = a ubiquinol + NAD(+) + 4 H(+)(out)
- NuoN, NADH:ubiquinone oxidoreductase subunit 2 (chain N) (COG1007; EC 7.1.1.2): NMQ11_RS03405 (WP_255169990.1, 500 aa)
  a ubiquinone + NADH + 5 H(+)(in) = a ubiquinol + NAD(+) + 4 H(+)(out)
- NuoM, NADH:ubiquinone oxidoreductase subunit 4 (chain M) (COG1008; EC 7.1.1.2): NMQ11_RS03400 (WP_255169989.1, 507 aa)
  a ubiquinone + NADH + 5 H(+)(in) = a ubiquinol + NAD(+) + 4 H(+)(out)
- NuoL, Membrane H+-translocase/NADH:ubiquinone oxidoreductase subunit 5 (chain L)/Multisubunit Na+/H+ antiporter, MnhA subunit (COG1009; EC 7.1.1.2): NMQ11_RS03395 (WP_255169988.1, 670 aa), NMQ11_RS19570 (WP_255171596.1, 613 aa)
  a ubiquinone + NADH + 5 H(+)(in) = a ubiquinol + NAD(+) + 4 H(+)(out)
- NuoI, Formate hydrogenlyase subunit 6/NADH:ubiquinone oxidoreductase 23 kD subunit (chain I) (COG1143; EC 7.1.1.2): NMQ11_RS03375 (WP_255169984.1, 153 aa), NMQ11_RS15110 (WP_255169280.1, 107 aa)
  a ubiquinone + NADH + 5 H(+)(in) = a ubiquinol + NAD(+) + 4 H(+)(out)
Not found in this genome: NuoG (COG1034), NuoF (COG1894), NuoE (COG1905), NDUFA12 (COG3761)
